L-serine biosynthesis in Friedmanniomyces simplex

Class: Amino-acid biosynthesis. Proteins placed by automatic annotation (unreviewed entries).

Sub-pathway: L-serine from 3-phospho-D-glycerate
Step 1 of 3: phosphoglycerate dehydrogenase (EC 1.1.1.95). Genes: B0A55_03040 (A0A4U0XRR4)
  (2R)-3-phosphoglycerate + NAD(+) = 3-phosphooxypyruvate + NADH + H(+) [RHEA:12641]
Step 1 of 3: phosphoglycerate dehydrogenase (EC 1.1.1.95); 2-oxoglutarate reductase (EC 1.1.1.399). Genes: B0A55_02575 (A0A4U0XNQ1)
  (2R)-3-phosphoglycerate + NAD(+) = 3-phosphooxypyruvate + NADH + H(+) [RHEA:12641]
  (R)-2-hydroxyglutarate + NAD(+) = 2-oxoglutarate + NADH + H(+) [RHEA:49612]
Step 2 of 3: phosphoserine transaminase (EC 2.6.1.52). Genes: B0A55_02775 (A0A4U0XQQ8)
  O-phospho-L-serine + 2-oxoglutarate = 3-phosphooxypyruvate + L-glutamate [RHEA:14329]
  4-(phosphooxy)-L-threonine + 2-oxoglutarate = (R)-3-hydroxy-2-oxo-4-phosphooxybutanoate + L-glutamate [RHEA:16573]

Not placed at a step:
Other members. Genes: B0A55_05952 (A0A4U0X9Z4)
